Organism: Larkinella punicea. Proteins placed by automatic annotation (unreviewed entries).

Sub-pathway: L-tryptophan from chorismate
Step 2 of 5: anthranilate phosphoribosyltransferase (EC 2.4.2.18). Genes: trpD (DUE52_31910, A0A368JDW7)
  N-(5-phospho-beta-D-ribosyl)anthranilate + diphosphate = 5-phospho-alpha-D-ribose 1-diphosphate + anthranilate [RHEA:11768]
Step 3 of 5: phosphoribosylanthranilate isomerase (EC 5.3.1.24). Genes: trpF (DUE52_31920, A0A368JCQ0), trpF (DUE52_16855, A0A368JL83)
  N-(5-phospho-beta-D-ribosyl)anthranilate = 1-(2-carboxyphenylamino)-1-deoxy-D-ribulose 5-phosphate [RHEA:21540]
Step 4 of 5: indole-3-glycerol-phosphate synthase (EC 4.1.1.48). Genes: trpC (DUE52_31915, A0A368JEE0)
  1-(2-carboxyphenylamino)-1-deoxy-D-ribulose 5-phosphate + H(+) = (1S,2R)-1-C-(indol-3-yl)glycerol 3-phosphate + CO2 + H2O [RHEA:23476]
Step 5 of 5: tryptophan synthase (EC 4.2.1.20). Genes: trpA (DUE52_31930, A0A368JCQ2), trpB (DUE52_31925, A0A368JCQ7), trpB (DUE52_03930, A0A368JTH3)
  (1S,2R)-1-C-(indol-3-yl)glycerol 3-phosphate + L-serine = D-glyceraldehyde 3-phosphate + L-tryptophan + H2O [RHEA:10532]

Pathway: L-tryptophan biosynthesis (amino-acid biosynthesis) in Larkinella punicea.
